DTTP biosynthesis in Fusarium langsethiae

Class: Pyrimidine metabolism. Proteins placed by automatic annotation (unreviewed entries).

Member: thymidylate synthase (EC 2.1.1.45). Genes: FLAG1_00429 (A0A0M9F629)
  dUMP + (6R)-5,10-methylene-5,6,7,8-tetrahydrofolate = 7,8-dihydrofolate + dTMP [RHEA:12104]
